Phospholipid biosynthesis in Edwardsiella ictaluri 93-146

Genome GCF_000022885.2 (Gammaproteobacteria); 8 of 8 orthologous groups present.

- PlsB, Glycerol-3-phosphate O-acyltransferase (COG2937; EC 2.3.1.15): NT01EI_RS00995 (WP_015869677.1, 818 aa)
  sn-glycerol 3-phosphate + an acyl-CoA = a 1-acyl-sn-glycero-3-phosphate + CoA
- PlsC, 1-acyl-sn-glycerol-3-phosphate acyltransferase (COG0204; EC 2.3.1.51): NT01EI_RS00915 (WP_015869658.1, 247 aa), NT01EI_RS14285 (WP_015872488.1, 719 aa), NT01EI_RS17000 (WP_035608616.1, 305 aa)
  a 1-acyl-sn-glycero-3-phosphate + an acyl-CoA = a 1,2-diacyl-sn-glycero-3-phosphate + CoA
- CdsA, CDP-diglyceride synthetase (COG0575; EC 2.7.7.41): NT01EI_RS03770 (WP_015870252.1, 285 aa)
  a 1,2-diacyl-sn-glycero-3-phosphate + CTP + H(+) = a CDP-1,2-diacyl-sn-glycerol + diphosphate
- Cls, Phosphatidylserine/phosphatidylglycerophosphate/cardiolipin synthase (COG1502; EC 2.7.8.8): NT01EI_RS02895 (WP_035609684.1, 451 aa), NT01EI_RS06290 (WP_015870766.1, 414 aa), NT01EI_RS07400 (WP_015871011.1, 486 aa)
  a CDP-1,2-diacyl-sn-glycerol + L-serine = a 1,2-diacyl-sn-glycero-3-phospho-L-serine + CMP + H(+)
- Psd, Phosphatidylserine decarboxylase (COG0688; EC 4.1.1.65): NT01EI_RS01775 (WP_015869844.1, 299 aa)
  a 1,2-diacyl-sn-glycero-3-phospho-L-serine + H(+) = a 1,2-diacyl-sn-glycero-3-phosphoethanolamine + CO2
- PgsA, Phosphatidylglycerophosphate synthase (COG0558; EC 2.7.8.5): NT01EI_RS09920 (WP_015871573.1, 182 aa), NT01EI_RS11655 (WP_015871956.1, 207 aa)
  a CDP-1,2-diacyl-sn-glycerol + sn-glycerol 3-phosphate = a 1,2-diacyl-sn-glycero-3-phospho-(1'-sn-glycero-3'-phosphate) + CMP + H(+)
- PgpA, Phosphatidylglycerophosphatase A (COG1267; EC 3.1.3.27): NT01EI_RS04735 (WP_035610367.1, 166 aa)
  a 1,2-diacyl-sn-glycero-3-phospho-(1'-sn-glycero-3'-phosphate) + H2O = a 1,2-diacyl-sn-glycero-3-phospho-(1'-sn-glycerol) + phosphate
- PgpB, Membrane-associated phospholipid phosphatase (COG0671; EC 3.1.3.27): NT01EI_RS10245 (WP_015871642.1, 239 aa), NT01EI_RS11040 (WP_015871819.1, 202 aa)
  a 1,2-diacyl-sn-glycero-3-phospho-(1'-sn-glycero-3'-phosphate) + H2O = a 1,2-diacyl-sn-glycero-3-phospho-(1'-sn-glycerol) + phosphate
